# Mitophagy - yeast - Wallemia mellicola
KEGG pathway wse04139
Organism: Wallemia mellicola (Eukaryotes > Fungi > Basidiomycetes > Wallemiomycetes)
The steps and any description are KEGG's general ones. This genome's genes are matched to them by orthology.
Only part of this genome's gene assignments is listed here.
Class: Cellular Processes > Transport and catabolism

Interactions and regulation (reference wiring, genes placed by orthology):
- Key: -> activation, -| inhibition, => induced expression, =| repressed expression, --- binding, -+- dissociation, ..> indirect effect, -/- lost interaction, ... state change.
- Sirolimus (JAN/USAN/INN) is linked to WALSEDRAFT_21808 [MTOR] (relation type not given)
- WALSEDRAFT_21808 [MTOR] -> WALSEDRAFT_60595 [SIN3A]
- Pbs2p -> HOG1 (phosphorylation)
- HOG1 -> WALSEDRAFT_60084 [CSNK2A]/WALSEDRAFT_37524 [CSNK2B]/WALSEDRAFT_54395 [CSNK2B] (indirect effect)
- WALSEDRAFT_14707 [MKK1_2] -> MpkA (phosphorylation)
- WALSEDRAFT_33371 [DNM1L] -> WALSEDRAFT_57356 [ATG11]

Genes:
- WALSEDRAFT_33373: SAICAR synthase-like protein [K00889; EC 2.7.1.68]
- WALSEDRAFT_16207: hypothetical protein [K02332; EC 2.7.7.7]
- WALSEDRAFT_30270: kinase-like protein [K02677; EC 2.7.11.13]
- WALSEDRAFT_60084: Pkinase-domain-containing protein [K03097; EC 2.7.11.1]
- WALSEDRAFT_37524: hypothetical protein [K03115]
- WALSEDRAFT_54395: hypothetical protein [K03115]
- HOG1 (WALSEDRAFT_59393): MAP kinase SakA [K04441; EC 2.7.11.24]
- HOG1 (WALSEDRAFT_60510): mitogen-activated protein kinase HOG1 [K04441; EC 2.7.11.24]
- MpkA (WALSEDRAFT_52469): mitogen-activated protein kinase 7 [K04464; EC 2.7.11.24]
- WALSEDRAFT_21808: FAT-domain-containing protein [K07203; EC 2.7.11.1]
- WALSEDRAFT_8155: kinase-like protein [K08269; EC 2.7.11.1]
- WALSEDRAFT_14707: Pkinase-domain-containing protein [K08294; EC 2.7.12.2]
- WALSEDRAFT_57356: hypothetical protein [K08330]
- WALSEDRAFT_32913: symbiosis-related protein [K08341]
- Pbs2p (WALSEDRAFT_31307): kinase-like protein [K11227; EC 2.7.12.2]
- WALSEDRAFT_60595: hypothetical protein [K11644]
- WALSEDRAFT_41763: cysteine proteinase [K11841; EC 3.4.19.12]
- WALSEDRAFT_33371: hypothetical protein [K17065; EC 3.6.5.5]
- WALSEDRAFT_61496: protein serine/threonine phosphatase 2C [K19708; EC 3.1.3.16, 3.1.3.43]
